Organism: Desulfofundulus thermobenzoicus. Proteins placed by automatic annotation (unreviewed entries).

Sub-pathway: XMP from IMP
Step 1 of 1: IMP dehydrogenase (EC 1.1.1.205). Genes: guaB (GFC01_02790, A0A6N7IMK2)
  IMP + NAD(+) + H2O = XMP + NADH + H(+) [RHEA:11708]

Pathway: XMP biosynthesis via de novo pathway (purine metabolism) in Desulfofundulus thermobenzoicus.
